Methane metabolism in Klebsiella pneumoniae ERR2221372
Subsystem of AGORA2 Klebsiella pneumoniae ERR2221372, a genome-scale metabolic model of Klebsiella pneumoniae ERR2221372, version 2.01. It holds 3 reactions and 2 genes.
Reactions are grouped by the subsystem they have in other AGORA2 strains.

1. D-arabino-3-Hexulose 6-phosphate formaldehyde-lyase, EC 4.1.2.43
   formaldehyde + D-ribulose 5-phosphate(2-) <-> D-arabino-6-Phospho-hex-3-ulose  (cytoplasm)
   Genes: ERR2221372.contigs.RAST.CDS.2580

2. 6-phospho-3-hexuloisomerase, EC 5.3.1.27
   D-arabino-6-Phospho-hex-3-ulose <-> D-Fructose 6-phosphate  (cytoplasm)
   Genes: ERR2221372.contigs.RAST.CDS.2579

3. aldehyde dehydrogenase (formaldehyde, NAD), EC 1.2.1.46
   formaldehyde + H2O + NAD+ -> Formate + 2 H+ + NADH  (cytoplasm)